# Nonribosomal peptide structures - Xylocopilactobacillus apis
KEGG pathway xak01054
Organism: Xylocopilactobacillus apis (Prokaryotes > Bacteria > Bacilli > Xylocopilactobacillus)
Derived from the reference map by orthology, which does not show that the pathway is active here.
Class: Metabolism > Metabolism of terpenoids and polyketides

Genes
KIMC2_05840: aspartate racemase [K01779; EC 5.1.1.13]
